CDP-diacylglycerol biosynthesis in Cecembia calidifontis

Class: Phospholipid metabolism. Proteins placed by automatic annotation (unreviewed entries).

Sub-pathway: CDP-diacylglycerol from sn-glycerol 3-phosphate
Step 3 of 3: phosphatidate cytidylyltransferase (EC 2.7.7.41). Genes: BC751_0476 (A0A4Q7P4X3)
  a 1,2-diacyl-sn-glycero-3-phosphate + CTP + H(+) = a CDP-1,2-diacyl-sn-glycerol + diphosphate [RHEA:16229]
